Nucleotide metabolism > purines > catabolism > ureidoglycine aminohydrolase
Saccharum spontaneum, MapMan bin assignment (PLAZA 5.0)

Identifier: 6.1.5.9
Parent bin: Nucleotide metabolism > purines > catabolism

Genes assigned to this bin (3):
- Sspon.02G0007090-2P
- Sspon.02G0007090-1P
- Sspon.02G0007090-2C
